L-lysine degradation via saccharopine pathway in Paxillus involutus ATCC 200175

Class: Amino-acid degradation. Proteins placed by automatic annotation (unreviewed entries).

Other members. Genes: PAXINDRAFT_168939 (A0A0C9T0H9)
